KCNJ10: predicted functional interactions
Reactome functional interaction network. Organism: Homo sapiens.

- KCNJ10 has a predicted functional interaction (classifier score) with KCNJ12 (0.94).